Arginine biosynthesis - Pontibacter actiniarum
KEGG pathway pact00220
Organism: Pontibacter actiniarum (Prokaryotes > Bacteria > Bacteroidota > Pontibacter)
Genes are placed on KEGG's reference pathway by orthology. The organism may not use every step.
Class: Metabolism > Amino acid metabolism

Arginine biosynthesis, glutamate => acetylcitrulline => arginine (module M00845, partly present)
Step 1: L-Glutamate => N-Acetyl-L-glutamate. Reaction R00259. No gene is listed for this step.
Step 2: N-Acetyl-L-glutamate => N-Acetyl-L-glutamate 5-phosphate. ATP + N-Acetyl-L-glutamate <=> ADP + N-Acetyl-L-glutamate 5-phosphate (R02649, EC 2.7.2.8). Catalysed by acetylglutamate kinase: CA264_06235.
Step 3: N-Acetyl-L-glutamate 5-phosphate => N-Acetyl-L-glutamate 5-semialdehyde. N-Acetyl-L-glutamate 5-semialdehyde + Orthophosphate + NADP+ <=> N-Acetyl-L-glutamate 5-phosphate + NADPH + H+ (R03443, EC 1.2.1.38). Catalysed by N-acetyl-gamma-glutamyl-phosphate reductase: CA264_06250.
Step 4: N-Acetyl-L-glutamate 5-semialdehyde => N-Acetylornithine. N-Acetylornithine + 2-Oxoglutarate <=> N-Acetyl-L-glutamate 5-semialdehyde + L-Glutamate (R02283, EC 2.6.1.11). Catalysed by acetylornithine/N-succinyldiaminopimelate aminotransferase: CA264_06245.
Step 5: N-Acetylornithine + Carbamoyl phosphate => N-Acetyl-L-citrulline. Reaction R07245. No gene is listed for this step.
Step 6: N-Acetyl-L-citrulline => L-Citrulline. N-Acetyl-L-citrulline + H2O <=> Acetate + L-Citrulline (R09107, EC 3.5.1.16). Catalysed by acetylornithine deacetylase: CA264_06230.
Step 7: L-Citrulline + L-Aspartate => N-(L-Arginino)succinate. ATP + L-Citrulline + L-Aspartate <=> AMP + Diphosphate + N-(L-Arginino)succinate (R01954, EC 6.3.4.5). Catalysed by argininosuccinate synthase: CA264_06255.
Step 8: N-(L-Arginino)succinate => L-Arginine + Fumarate. N-(L-Arginino)succinate <=> Fumarate + L-Arginine (R01086, EC 4.3.2.1). Catalysed by argininosuccinate lyase: CA264_06225.

Ornithine-ammonia cycle (module M00978, partly present)
Step 1: Ammonia => L-Glutamine. ATP + L-Glutamate + Ammonia <=> ADP + Orthophosphate + L-Glutamine (R00253, EC 6.3.1.2). Catalysed by glutamine synthetase: CA264_05380.
Step 2: L-Glutamine => Carbamoyl phosphate. 2 ATP + L-Glutamine + HCO3- + H2O <=> 2 ADP + Orthophosphate + L-Glutamate + Carbamoyl phosphate (R00575, EC 6.3.5.5). Catalysed by carbamoyl-phosphate synthase large subunit: CA264_15430; carbamoyl-phosphate synthase small subunit: CA264_19490.
Step 3: Carbamoyl phosphate => L-Citrulline. Reaction R01398. No gene is listed for this step.
Step 4: L-Citrulline => N-(L-Arginino)succinate. Reaction R01954 (CA264_06255), as in step 7 of module M00845.
Step 5: N-(L-Arginino)succinate => L-Arginine. Reaction R01086 (CA264_06225), as in step 8 of module M00845.
Step 6: L-Arginine => CO2 + Ammonia. Reaction R13308. No gene is listed for this step.

Further reactions
N-Acetylornithine => L-Ornithine. N-Acetylornithine + H2O <=> Acetate + L-Ornithine (R00669, EC 3.5.1.16). Catalysed by acetylornithine deacetylase: CA264_06230.
L-Arginine => L-Ornithine + Urea. L-Arginine + H2O <=> L-Ornithine + Urea (R00551, EC 3.5.3.1). Catalysed by arginase: CA264_01605.
L-Glutamate <=> Ammonia. L-Glutamate + NAD+ + H2O <=> 2-Oxoglutarate + Ammonia + NADH + H+ (R00243, EC 1.4.1.3). Catalysed by glutamate dehydrogenase (NAD(P)+): CA264_17875, CA264_07200.
L-Glutamate <=> Ammonia. L-Glutamate + NADP+ + H2O <=> 2-Oxoglutarate + Ammonia + NADPH + H+ (R00248, EC 1.4.1.3). Catalysed by glutamate dehydrogenase (NAD(P)+): CA264_17875, CA264_07200.
L-Glutamine => Ammonia. L-Glutamine + H2O <=> L-Glutamate + Ammonia (R00256, EC 3.5.1.2, 6.3.5.5). Catalysed by carbamoyl-phosphate synthase large subunit: CA264_15430; carbamoyl-phosphate synthase small subunit: CA264_19490; phosphoribosylformylglycinamidine synthase subunit PurQ / glutaminase: CA264_14590.
2-Oxoglutarate => L-Glutamate. L-Alanine + 2-Oxoglutarate <=> Pyruvate + L-Glutamate (R00258, EC 2.6.1.2). Catalysed by alanine-synthesizing transaminase: CA264_06065.
2-Oxoglutarate => L-Glutamate. L-Aspartate + 2-Oxoglutarate <=> Oxaloacetate + L-Glutamate (R00355, EC 2.6.1.1). Catalysed by aspartate aminotransferase: CA264_01120, CA264_06365, CA264_16265.

Compounds on the reference map, across all species
CO2; Ammonia; L-Glutamate; 2-Oxoglutarate; L-Aspartate; L-Arginine; L-Glutamine; L-Ornithine; Urea; Fumarate; Carbamoyl phosphate; L-Citrulline; N-Acetylornithine; N-Acetyl-L-glutamate; Urea-1-carboxylate; N-Acetyl-L-glutamate 5-semialdehyde; N-(L-Arginino)succinate; N-Acetyl-L-glutamate 5-phosphate; N-Acetyl-L-citrulline; LysW-L-glutamate; LysW-L-glutamyl 5-phosphate; LysW-L-glutamate 5-semialdehyde; LysW-L-ornithine

Related pathways
Citrate cycle (TCA cycle); Pyrimidine metabolism; Alanine, aspartate and glutamate metabolism; Arginine and proline metabolism; D-Amino acid metabolism; Nitrogen metabolism
